L-glutamate biosynthesis IV

Organism: Chromochloris zofingiensis
Source: CzofingiensisCyc enzyme list, placed on PMN pathways by enzyme name (computationally predicted pathway/genome database)

Reactions in order:
1. L-glutamine + 2-oxoglutarate + NADH + H+ => 2 L-glutamate + NAD+ (EC 1.4.1.14; GLUTAMATE-SYNTHASE-NADH-RXN)
   enzyme: glutamate synthase, encoded by Cz08g04180

Genes (1): Cz08g04180

Identifier: GLUGLNSYN-PWY
Synonyms: L-glutamate biosynthesis from L-glutamine
Pathway class: L-glutamate Biosynthesis
Part of: ammonia assimilation cycle I
Linked pathways: L-glutamine -> L-glutamine biosynthesis I
Evidence in the reference record: author statement, computational

Summary (from the reference record of this pathway):
Glutamate synthase (glutamine-oxoglutarate aminotransferase, GOGAT) is an important enzyme involved in ammonia (nitrogen) assimilation. Arabidopsis, like many other plants, has both NADH-dependent and Ferredoxin-dependent GOGAT (Fd-GOGAT). The ferredoxin-dependent GOGAT is the predominant form found in Arabidopsis (glutamate biosynthesis V).
